Organism: Acipenser ruthenus. Proteins placed by automatic annotation (unreviewed entries).

Sub-pathway: (R)-lactate from methylglyoxal
Step 1 of 2: lactoylglutathione lyase (EC 4.4.1.5). Genes: EOD39_2511 (A0A444U0V2)
  (R)-S-lactoylglutathione = methylglyoxal + glutathione [RHEA:19069]

Pathway: methylglyoxal degradation (secondary metabolite metabolism) in Acipenser ruthenus.
